Organism: Xenorhabdus nematophila ATCC 19061. Proteins placed by automatic annotation (unreviewed entries).

Sub-pathway: (S)-tetrahydrodipicolinate from L-aspartate
Step 1 of 4: aspartate kinase (EC 2.7.2.4). Genes: lysC (XNC1_3941, D3VBY0)
  L-aspartate + ATP = 4-phospho-L-aspartate + ADP [RHEA:23776]
Step 1 of 4: aspartate kinase (EC 2.7.2.4); homoserine dehydrogenase (EC 1.1.1.3). Genes: metL (XNC1_0228, D3VH31)
  L-aspartate + ATP = 4-phospho-L-aspartate + ADP [RHEA:23776]
  L-homoserine + NAD(+) = L-aspartate 4-semialdehyde + NADH + H(+) [RHEA:15757]
  L-homoserine + NADP(+) = L-aspartate 4-semialdehyde + NADPH + H(+) [RHEA:15761]
Step 1 of 4: aspartate kinase (EC 2.7.2.4); homoserine dehydrogenase (EC 1.1.1.3). Genes: thrA (XNC1_0692, D3VJK7)
  L-aspartate + ATP = 4-phospho-L-aspartate + ADP [RHEA:23776]
  L-homoserine + NADP(+) = L-aspartate 4-semialdehyde + NADPH + H(+) [RHEA:15761]
  L-homoserine + NAD(+) = L-aspartate 4-semialdehyde + NADH + H(+) [RHEA:15757]
Step 2 of 4: aspartate-semialdehyde dehydrogenase (EC 1.2.1.11). Genes: asd (XNC1_0007, D3VG10)
  L-aspartate 4-semialdehyde + phosphate + NADP(+) = 4-phospho-L-aspartate + NADPH + H(+) [RHEA:24284]
Step 3 of 4: 4-hydroxy-tetrahydrodipicolinate synthase (EC 4.3.3.7). Genes: dapA (XNC1_2663, D3VI77)
  L-aspartate 4-semialdehyde + pyruvate = (2S,4S)-4-hydroxy-2,3,4,5-tetrahydrodipicolinate + H2O + H(+) [RHEA:34171]
Step 4 of 4: 4-hydroxy-tetrahydrodipicolinate reductase (EC 1.17.1.8). Genes: dapB (XNC1_3794, D3VB50)
  (S)-2,3,4,5-tetrahydrodipicolinate + NAD(+) + H2O = (2S,4S)-4-hydroxy-2,3,4,5-tetrahydrodipicolinate + NADH + H(+) [RHEA:35323]
  (S)-2,3,4,5-tetrahydrodipicolinate + NADP(+) + H2O = (2S,4S)-4-hydroxy-2,3,4,5-tetrahydrodipicolinate + NADPH + H(+) [RHEA:35331]

Sub-pathway: LL-2,6-diaminopimelate from (S)-tetrahydrodipicolinate (succinylase route)
Step 1 of 3: 2,3,4,5-tetrahydropyridine-2,6-dicarboxylate N-succinyltransferase (EC 2.3.1.117). Genes: dapD (XNC1_4010, D3VCK0)
  (S)-2,3,4,5-tetrahydrodipicolinate + succinyl-CoA + H2O = (S)-2-succinylamino-6-oxoheptanedioate + CoA [RHEA:17325]
Step 2 of 3: succinyldiaminopimelate transaminase (EC 2.6.1.17); acetylornithine transaminase (EC 2.6.1.11). Genes: argD (XNC1_4336, D3VEA7)
  N-succinyl-(2S,6S)-2,6-diaminopimelate + 2-oxoglutarate = (S)-2-succinylamino-6-oxoheptanedioate + L-glutamate [RHEA:11960]
  N(2)-acetyl-L-ornithine + 2-oxoglutarate = N-acetyl-L-glutamate 5-semialdehyde + L-glutamate [RHEA:18049]
Step 3 of 3: succinyl-diaminopimelate desuccinylase (EC 3.5.1.18). Genes: dapE (XNC1_2654, D3VI68)
  N-succinyl-(2S,6S)-2,6-diaminopimelate + H2O = (2S,6S)-2,6-diaminopimelate + succinate [RHEA:22608]

Sub-pathway: DL-2,6-diaminopimelate from LL-2,6-diaminopimelate
Step 1 of 1: diaminopimelate epimerase (EC 5.1.1.7). Genes: dapF (XNC1_0409, D3VHZ7)
  (2S,6S)-2,6-diaminopimelate = meso-2,6-diaminopimelate [RHEA:15393]

Sub-pathway: L-lysine from DL-2,6-diaminopimelate
Step 1 of 1: diaminopimelate decarboxylase (EC 4.1.1.20). Genes: lysA (XNC1_3042, D3VK37)
  meso-2,6-diaminopimelate + H(+) = L-lysine + CO2 [RHEA:15101]

Pathway: L-lysine biosynthesis via DAP pathway (amino-acid biosynthesis) in Xenorhabdus nematophila ATCC 19061.
